Pathway: Purine metabolism - Veillonella nakazawae
KEGG pathway vnk00230
Organism: Veillonella nakazawae (Prokaryotes > Bacteria > other Bacillota > Veillonella)
Genes are placed on KEGG's reference pathway by orthology. The organism may not use every step.
Only part of this genome's gene assignments is listed here.
Class: Metabolism > Nucleotide metabolism

Guanine ribonucleotide biosynthesis, IMP => GDP,GTP (module M00050, complete in this genome)
1. IMP => Xanthosine 5'-phosphate. IMP + NAD+ + H2O <=> Xanthosine 5'-phosphate + NADH + H+ (R01130, EC 1.1.1.205). Catalysed by IMP dehydrogenase: guaB (VEIT17_07800).
2. Xanthosine 5'-phosphate => GMP. ATP + Xanthosine 5'-phosphate + Ammonia <=> AMP + Diphosphate + GMP (R01230, EC 6.3.5.2). Catalysed by GMP synthase (glutamine-hydrolysing): guaA (VEIT17_01770). Alternatively: ATP + Xanthosine 5'-phosphate + L-Glutamine + H2O <=> AMP + Diphosphate + GMP + L-Glutamate (R01231, EC 6.3.5.2). Catalysed by GMP synthase (glutamine-hydrolysing): guaA.
3. GMP <=> GDP. ATP + GMP <=> ADP + GDP (R00332, EC 2.7.4.8). Catalysed by guanylate kinase: VEIT17_09860.
4. GDP <=> GTP. ATP + GDP <=> ADP + GTP (R00330, EC 2.7.4.6). Catalysed by nucleoside-diphosphate kinase: VEIT17_09270.

Adenine ribonucleotide biosynthesis, IMP => ADP,ATP (module M00049, complete in this genome)
1. IMP => N6-(1,2-Dicarboxyethyl)-AMP. GTP + IMP + L-Aspartate <=> GDP + Orthophosphate + N6-(1,2-Dicarboxyethyl)-AMP (R01135, EC 6.3.4.4). Catalysed by adenylosuccinate synthase: purA (VEIT17_18190).
2. N6-(1,2-Dicarboxyethyl)-AMP => AMP. N6-(1,2-Dicarboxyethyl)-AMP <=> Fumarate + AMP (R01083, EC 4.3.2.2). Catalysed by adenylosuccinate lyase: purB (VEIT17_18210).
3. AMP <=> ADP. ATP + AMP <=> 2 ADP (R00127, EC 2.7.4.3). Catalysed by adenylate kinase: VEIT17_14430.
4. ADP <=> ATP. ATP + NDP <=> ADP + Nucleoside triphosphate (R00331, EC 2.7.4.6). Catalysed by nucleoside-diphosphate kinase: VEIT17_09270.

Deoxyribonucleotide biosynthesis, ADP/GDP/CDP/UDP => dATP/dGTP/dCTP/dUTP (module M00053, complete in this genome)
1. ADP => dADP. dADP + Thioredoxin disulfide + H2O <=> Thioredoxin + ADP (R02017, EC 1.17.4.1). Catalysed by ribonucleoside-diphosphate reductase alpha chain: nrdE (VEIT17_16300); ribonucleoside-diphosphate reductase beta chain: nrdF (VEIT17_16310).
2. dADP <=> dATP. ATP + dADP <=> ADP + dATP (R01137, EC 2.7.4.6). Catalysed by nucleoside-diphosphate kinase: VEIT17_09270.
3. New starting compound: GDP => dGDP. dGDP + Thioredoxin disulfide + H2O <=> GDP + Thioredoxin (R02019, EC 1.17.4.1). Catalysed by ribonucleoside-diphosphate reductase alpha chain: nrdE; ribonucleoside-diphosphate reductase beta chain: nrdF.
4. dGDP <=> dGTP. ATP + dGDP <=> ADP + dGTP (R01857, EC 2.7.4.6). Catalysed by nucleoside-diphosphate kinase: VEIT17_09270.
5. New starting compound: CDP => dCDP. dCDP + Thioredoxin disulfide + H2O <=> Thioredoxin + CDP (R02024, EC 1.17.4.1). Catalysed by ribonucleoside-diphosphate reductase alpha chain: nrdE; ribonucleoside-diphosphate reductase beta chain: nrdF.
6. dCDP => dCTP. ATP + dCDP <=> ADP + dCTP (R02326, EC 2.7.4.6). Catalysed by nucleoside-diphosphate kinase: VEIT17_09270.
7. New starting compound: UDP => dUDP. dUDP + Thioredoxin disulfide + H2O <=> Thioredoxin + UDP (R02018, EC 1.17.4.1). Catalysed by ribonucleoside-diphosphate reductase alpha chain: nrdE; ribonucleoside-diphosphate reductase beta chain: nrdF.
8. dUDP => dUTP. ATP + dUDP <=> ADP + dUTP (R02331, EC 2.7.4.6). Catalysed by nucleoside-diphosphate kinase: VEIT17_09270.

De novo purine biosynthesis, PRPP + glutamine => IMP (module M00048, partly present)
1. 5-Phospho-alpha-D-ribose 1-diphosphate + L-Glutamine => 5-Phosphoribosylamine. 5-Phosphoribosylamine + Diphosphate + L-Glutamate <=> L-Glutamine + 5-Phospho-alpha-D-ribose 1-diphosphate + H2O (R01072, EC 2.4.2.14). Catalysed by amidophosphoribosyltransferase: VEIT17_03630.
2. 5-Phosphoribosylamine => 5'-Phosphoribosylglycinamide. ATP + 5-Phosphoribosylamine + Glycine <=> ADP + Orthophosphate + 5'-Phosphoribosylglycinamide (R04144, EC 6.3.4.13). Catalysed by phosphoribosylamine---glycine ligase: purD (VEIT17_03670).
3. 5'-Phosphoribosylglycinamide => 5'-Phosphoribosyl-N-formylglycinamide. 10-Formyltetrahydrofolate + 5'-Phosphoribosylglycinamide <=> Tetrahydrofolate + 5'-Phosphoribosyl-N-formylglycinamide (R04325, EC 2.1.2.2). Catalysed by phosphoribosylglycinamide formyltransferase 1: purN (VEIT17_03650).
4. 5'-Phosphoribosyl-N-formylglycinamide => 2-(Formamido)-N1-(5'-phosphoribosyl)acetamidine. ATP + 5'-Phosphoribosyl-N-formylglycinamide + L-Glutamine + H2O <=> ADP + Orthophosphate + 2-(Formamido)-N1-(5'-phosphoribosyl)acetamidine + L-Glutamate (R04463, EC 6.3.5.3). Catalysed by phosphoribosylformylglycinamidine synthase: VEIT17_03560.
5. 2-(Formamido)-N1-(5'-phosphoribosyl)acetamidine => Aminoimidazole ribotide. ATP + 2-(Formamido)-N1-(5'-phosphoribosyl)acetamidine <=> ADP + Orthophosphate + Aminoimidazole ribotide (R04208, EC 6.3.3.1). Catalysed by phosphoribosylformylglycinamidine cyclo-ligase: purM (VEIT17_03640).
6. Aminoimidazole ribotide => 5-Carboxyamino-1-(5-phospho-D-ribosyl)imidazole. Reaction R07404.
7. 5-Carboxyamino-1-(5-phospho-D-ribosyl)imidazole <=> 1-(5-Phospho-D-ribosyl)-5-amino-4-imidazolecarboxylate (R07405, EC 5.4.99.18). Catalysed by 5-(carboxyamino)imidazole ribonucleotide mutase: VEIT17_03610.
8. 1-(5-Phospho-D-ribosyl)-5-amino-4-imidazolecarboxylate <=> 1-(5'-Phosphoribosyl)-5-amino-4-(N-succinocarboxamide)-imidazole. ATP + 1-(5-Phospho-D-ribosyl)-5-amino-4-imidazolecarboxylate + L-Aspartate <=> ADP + Orthophosphate + 1-(5'-Phosphoribosyl)-5-amino-4-(N-succinocarboxamide)-imidazole (R04591, EC 6.3.2.6). Catalysed by phosphoribosylaminoimidazole-succinocarboxamide synthase: purC (VEIT17_03620).
9. 1-(5'-Phosphoribosyl)-5-amino-4-(N-succinocarboxamide)-imidazole <=> 1-(5'-Phosphoribosyl)-5-amino-4-imidazolecarboxamide. 1-(5'-Phosphoribosyl)-5-amino-4-(N-succinocarboxamide)-imidazole <=> Fumarate + 1-(5'-Phosphoribosyl)-5-amino-4-imidazolecarboxamide (R04559, EC 4.3.2.2). Catalysed by adenylosuccinate lyase: purB.
10. 1-(5'-Phosphoribosyl)-5-amino-4-imidazolecarboxamide => 1-(5'-Phosphoribosyl)-5-formamido-4-imidazolecarboxamide. 10-Formyltetrahydrofolate + 1-(5'-Phosphoribosyl)-5-amino-4-imidazolecarboxamide <=> Tetrahydrofolate + 1-(5'-Phosphoribosyl)-5-formamido-4-imidazolecarboxamide (R04560, EC 2.1.2.3). Catalysed by phosphoribosylaminoimidazolecarboxamide formyltransferase / IMP cyclohydrolase: purH (VEIT17_03660).
11. 1-(5'-Phosphoribosyl)-5-formamido-4-imidazolecarboxamide <=> IMP. IMP + H2O <=> 1-(5'-Phosphoribosyl)-5-formamido-4-imidazolecarboxamide (R01127, EC 3.5.4.10). Catalysed by phosphoribosylaminoimidazolecarboxamide formyltransferase / IMP cyclohydrolase: purH.

Adenine ribonucleotide degradation, AMP => Urate (module M00958, partly present)
1. AMP => IMP. Reaction R00181.
2. IMP => Inosine. IMP + H2O <=> Inosine + Orthophosphate (R01126, EC 3.1.3.5). Catalysed by 5'/3'-nucleotidase: surE (VEIT17_07850).
3. From the substrate of step 1: AMP => Adenosine. AMP + H2O <=> Adenosine + Orthophosphate (R00183, EC 3.1.3.5). Catalysed by 5'/3'-nucleotidase: surE.
4. Adenosine => Inosine. Adenosine + H2O <=> Inosine + Ammonia (R01560, EC 3.5.4.4). Catalysed by purine-nucleoside/S-methyl-5'-thioadenosine phosphorylase / adenosine deaminase: VEIT17_14000.
5. Inosine <=> Hypoxanthine. Inosine + Orthophosphate <=> Hypoxanthine + alpha-D-Ribose 1-phosphate (R01863, EC 2.4.2.1). Catalysed by purine-nucleoside/S-methyl-5'-thioadenosine phosphorylase / adenosine deaminase: VEIT17_14000.
6. Hypoxanthine => Xanthine. Reaction R01768 or R01769.
7. Xanthine => Urate. Reaction R02103 or R02107.

Guanine ribonucleotide degradation, GMP => Urate (module M00959, partly present)
1. GMP => Guanosine. GMP + H2O <=> Guanosine + Orthophosphate (R01227, EC 3.1.3.5). Catalysed by 5'/3'-nucleotidase: surE.
2. Guanosine <=> Guanine. Guanosine + Orthophosphate <=> Guanine + alpha-D-Ribose 1-phosphate (R02147, EC 2.4.2.1). Catalysed by purine-nucleoside/S-methyl-5'-thioadenosine phosphorylase / adenosine deaminase: VEIT17_14000.
3. Guanine => Xanthine. Guanine + H2O <=> Xanthine + Ammonia (R01676, EC 3.5.4.3). Catalysed by guanine deaminase: guaD (VEIT17_13040).
4. Xanthine => Urate. Reaction R02103 or R02107.

Further reactions
  D-Ribose 5-phosphate => 5-Phospho-alpha-D-ribose 1-diphosphate. ATP + D-Ribose 5-phosphate <=> AMP + 5-Phospho-alpha-D-ribose 1-diphosphate (R01049, EC 2.7.6.1). Catalysed by ribose-phosphate pyrophosphokinase: VEIT17_12110.
  Hypoxanthine => IMP. IMP + Diphosphate <=> Hypoxanthine + 5-Phospho-alpha-D-ribose 1-diphosphate (R01132, EC 2.4.2.8). Catalysed by hypoxanthine phosphoribosyltransferase: VEIT17_13130.
  dAMP <=> dADP. ATP + dAMP <=> ADP + dADP (R01547, EC 2.7.4.3). Catalysed by adenylate kinase: VEIT17_14430.
  dAMP <=> Deoxyadenosine. dAMP + H2O <=> Deoxyadenosine + Orthophosphate (R02088, EC 3.1.3.5, 3.1.3.89). Catalysed by 5'/3'-nucleotidase: surE; 5'-deoxynucleotidase: yfbR (VEIT17_02730).
  Adenosine <=> Adenine. Adenosine + Orthophosphate <=> Adenine + alpha-D-Ribose 1-phosphate (R01561, EC 2.4.2.1). Catalysed by purine-nucleoside/S-methyl-5'-thioadenosine phosphorylase / adenosine deaminase: VEIT17_14000.
  Xanthine => Xanthosine 5'-phosphate. Xanthosine 5'-phosphate + Diphosphate <=> Xanthine + 5-Phospho-alpha-D-ribose 1-diphosphate (R02142, EC 2.4.2.22, 2.4.2.8). Catalysed by hypoxanthine phosphoribosyltransferase: VEIT17_13130; xanthine phosphoribosyltransferase: xpt (VEIT17_03580).
  Xanthosine 5'-phosphate => Xanthosine. Xanthosine 5'-phosphate + H2O <=> Xanthosine + Orthophosphate (R02719, EC 3.1.3.5). Catalysed by 5'/3'-nucleotidase: surE.
  Carbamoyl phosphate => HCO3- + Ammonia. ATP + Ammonia + HCO3- <=> ADP + Carbamoyl phosphate + H2O (R00150, EC 2.7.2.2). Catalysed by carbamate kinase: arcC-1 (VEIT17_05490).
  ATP => AMP. ATP + H2O <=> AMP + Diphosphate (R00087, EC 3.6.1.9). Catalysed by nucleoside triphosphate diphosphatase: VEIT17_04570.
  ATP => dATP. ATP + Formate <=> dATP + CO2 + H2O (R11634, EC 1.1.98.6). Catalysed by ribonucleoside-triphosphate reductase (formate): VEIT17_11320.
  GMP => IMP. IMP + Ammonia + NADP+ <=> GMP + NADPH + H+ (R01134, EC 1.7.1.7). Catalysed by GMP reductase: guaC (VEIT17_05160).
  Guanine => GMP. GMP + Diphosphate <=> Guanine + 5-Phospho-alpha-D-ribose 1-diphosphate (R01229, EC 2.4.2.22, 2.4.2.8). Catalysed by hypoxanthine phosphoribosyltransferase: VEIT17_13130; xanthine phosphoribosyltransferase: xpt.
  dGTP => dGMP. dGTP + H2O <=> dGMP + Diphosphate (R01855, EC 3.6.1.-). Catalysed by XTP/dITP diphosphohydrolase: VEIT17_04300.
  dGMP <=> Deoxyguanosine. dGMP + H2O <=> Deoxyguanosine + Orthophosphate (R01968, EC 3.1.3.5, 3.1.3.89). Catalysed by 5'/3'-nucleotidase: surE; 5'-deoxynucleotidase: yfbR.
  dGMP <=> dGDP. ATP + dGMP <=> ADP + dGDP (R02090, EC 2.7.4.8). Catalysed by guanylate kinase: VEIT17_09860.
  N6-Succino-2-amino-2'-deoxyadenylate => dZMP. N6-Succino-2-amino-2'-deoxyadenylate <=> dZMP + Fumarate (R12851, EC 4.3.2.2). Catalysed by adenylosuccinate lyase: purB.
  dZMP => dZDP. dZMP + ATP <=> dZDP + ADP (R12852, EC 2.7.4.8). Catalysed by guanylate kinase: VEIT17_09860.
  dZDP => dZTP. dZDP + ATP <=> dZTP + ADP (R12853, EC 2.7.4.6). Catalysed by nucleoside-diphosphate kinase: VEIT17_09270.
  dGTP => Deoxyguanosine. dGTP + H2O <=> Deoxyguanosine + Triphosphate (R01856, EC 3.1.5.1). Catalysed by dGTPase: VEIT17_07760.
  GTP => GMP. GTP + H2O <=> GMP + Diphosphate (R00426, EC 3.6.1.9). Catalysed by nucleoside triphosphate diphosphatase: VEIT17_04570.
  GTP => Guanosine 3'-diphosphate 5'-triphosphate. ATP + GTP <=> AMP + Guanosine 3'-diphosphate 5'-triphosphate (R00429, EC 2.7.6.5). Catalysed by GTP diphosphokinase / guanosine-3',5'-bis(diphosphate) 3'-diphosphatase: VEIT17_06120.
  Guanosine 3'-diphosphate 5'-triphosphate <=> Guanosine 3',5'-bis(diphosphate). Guanosine 3'-diphosphate 5'-triphosphate + H2O <=> Guanosine 3',5'-bis(diphosphate) + Orthophosphate (R03409, EC 3.6.1.11, 3.6.1.40). Catalysed by exopolyphosphatase / guanosine-5'-triphosphate,3'-diphosphate pyrophosphatase: VEIT17_12000, VEIT17_12010, VEIT17_13150.
  Guanosine 3',5'-bis(diphosphate) <=> GDP. Guanosine 3',5'-bis(diphosphate) + H2O <=> GDP + Diphosphate (R00336, EC 3.1.7.2). Catalysed by GTP diphosphokinase / guanosine-3',5'-bis(diphosphate) 3'-diphosphatase: VEIT17_06120.
  GTP => dGTP. GTP + Formate <=> dGTP + CO2 + H2O (R11633, EC 1.1.98.6). Catalysed by ribonucleoside-triphosphate reductase (formate): VEIT17_11320.
  IDP <=> ITP. ATP + IDP <=> ADP + ITP (R00722, EC 2.7.4.6). Catalysed by nucleoside-diphosphate kinase: VEIT17_09270.
  ITP => IMP. ITP + H2O <=> IMP + Diphosphate (R00720, EC 3.6.1.66). Catalysed by XTP/dITP diphosphohydrolase: VEIT17_04300; nucleoside triphosphate diphosphatase: VEIT17_04570.
  ADP-ribose => D-Ribose 5-phosphate. ADP-ribose + H2O <=> AMP + D-Ribose 5-phosphate (R01054, EC 3.6.1.13, 3.6.1.-). Catalysed by ADP-ribose diphosphatase: VEIT17_10550.
  alpha-D-Ribose 1-phosphate <=> D-Ribose 5-phosphate (R01057, EC 5.4.2.2, 5.4.2.7). Catalysed by phosphoglucomutase: pgm (VEIT17_15170); phosphopentomutase: deoB (VEIT17_10540).
  XTP => Xanthosine 5'-phosphate. XTP + H2O <=> Xanthosine 5'-phosphate + Diphosphate (R02720, EC 3.6.1.66). Catalysed by XTP/dITP diphosphohydrolase: VEIT17_04300.
  dIDP <=> dITP. ATP + dIDP <=> ADP + dITP (R03530, EC 2.7.4.6). Catalysed by nucleoside-diphosphate kinase: VEIT17_09270.
  dITP => 2'-Deoxyinosine 5'-phosphate. dITP + H2O <=> 2'-Deoxyinosine 5'-phosphate + Diphosphate (R03531, EC 3.6.1.66). Catalysed by XTP/dITP diphosphohydrolase: VEIT17_04300.
  3'-AMP => Adenosine. 3'-AMP + H2O <=> Adenosine + Orthophosphate (R01562, EC 3.1.3.6). Catalysed by 5'/3'-nucleotidase: surE.
  Guanosine 3'-phosphate => Guanosine. Guanosine 3'-phosphate + H2O <=> Guanosine + Orthophosphate (R02148, EC 3.1.3.6). Catalysed by 5'/3'-nucleotidase: surE.

Modules complete in this genome
  Adenine ribonucleotide biosynthesis, IMP => ADP,ATP (M00049)
  Guanine ribonucleotide biosynthesis, IMP => GDP,GTP (M00050)
  Deoxyribonucleotide biosynthesis, ADP/GDP/CDP/UDP => dATP/dGTP/dCTP/dUTP (M00053)
  PRPP biosynthesis, ribose-5P => PRPP (M00005)
